A KEGG organism pathway
Organism: Gracilibacillus salitolerans (Prokaryotes > Bacteria > Bacilli > Gracilibacillus)
Projected from a reference pathway through KEGG orthologs, so not all of it need apply to this organism.

Reactions:
Digalactosylceramide => Galactosylceramide. Digalactosylceramide + H2O <=> Galactosylceramide + D-Galactose (R04019, EC 3.2.1.22). Catalysed by alpha-galactosidase: melA (GI584_21445); alpha-galactosidase: GI584_21420, GI584_07490, GI584_22055.
Lactosylceramide => Glucosylceramide. Lactosylceramide + H2O <=> Glucosylceramide + D-Galactose (R03355, EC 3.2.1.23). Catalysed by beta-galactosidase: GI584_15980, GI584_02285, GI584_08075, GI584_08210, GI584_08315, GI584_18650, GI584_23245.
Gangliotriaosylceramide-II3 sulfate => Lactosylceramide sulfate. Gangliotriaosylceramide-II3 sulfate + H2O <=> Lactosylceramide sulfate + N-Acetyl-D-galactosamine (R12963, EC 3.2.1.52). Catalysed by hexosaminidase: GI584_06365.
Globoside => alpha-D-Galactosyl-(1->4)-beta-D-galactosyl-(1->4)-beta-D-glucosyl-(1<->1)-ceramide. alpha-D-Galactosyl-(1->4)-beta-D-galactosyl-(1->4)-beta-D-glucosyl-(1<->1)-ceramide + N-Acetyl-D-galactosamine <=> Globoside + H2O (R04184, EC 3.2.1.52). Catalysed by hexosaminidase: GI584_06365.
alpha-D-Galactosyl-(1->4)-beta-D-galactosyl-(1->4)-beta-D-glucosyl-(1<->1)-ceramide => Lactosylceramide. alpha-D-Galactosyl-(1->4)-beta-D-galactosyl-(1->4)-beta-D-glucosyl-(1<->1)-ceramide + H2O <=> D-Galactose + Lactosylceramide (R03618, EC 3.2.1.22). Catalysed by alpha-galactosidase: melA; alpha-galactosidase: GI584_21420, GI584_07490, GI584_22055.
N-Acetyl-D-galactosaminyl-(N-acetylneuraminyl)-D-galactosyl-D-glucosylceramide => GM3. N-Acetyl-D-galactosaminyl-(N-acetylneuraminyl)-D-galactosyl-D-glucosylceramide + H2O <=> GM3 + N-Acetyl-D-galactosamine (R04586, EC 3.2.1.52). Catalysed by hexosaminidase: GI584_06365.
GA2 => Lactosylceramide. GA2 + H2O <=> Lactosylceramide + N-Acetyl-D-galactosamine (R03492, EC 3.2.1.52). Catalysed by hexosaminidase: GI584_06365.

Name of this pathway: Sphingolipid metabolism - Gracilibacillus salitolerans
KEGG pathway grc00600
Class: Metabolism > Lipid metabolism
